MapMan bin: Phytohormone action > jasmonic acid > perception and signal transduction > receptor complex > component JAZ
Species: Vaccinium macrocarpon
Database: MapMan bin assignment (PLAZA 5.0)
Identifier: 11.7.2.1.2
Parent bin: Phytohormone action > jasmonic acid > perception and signal transduction > receptor complex

Genes assigned to this bin (1):
- vmacro17112
